Protein modification > phosphorylation > bifunctional cGMP-dependent protein kinase and phosphatase (PKG)
Oropetium thomaeum, MapMan bin assignment (PLAZA 5.0)

Identifier: 18.4.23
Parent bin: Protein modification > phosphorylation

Genes assigned to this bin (1):
- Ot_Chr1_g09594
